Organism: Blautia segnis. Proteins placed by automatic annotation (unreviewed entries).

Member: molybdopterin molybdotransferase (EC 2.10.1.1). Genes: H8S54_06535 (A0A8I0AHG8)
  adenylyl-molybdopterin + molybdate = Mo-molybdopterin + AMP + H(+) [RHEA:35047]
Member: GTP 3',8-cyclase (EC 4.1.99.22). Genes: moaA (H8S54_16755, A0A8I0AGI4)
  GTP + AH2 + S-adenosyl-L-methionine = (8S)-3',8-cyclo-7,8-dihydroguanosine 5'-triphosphate + 5'-deoxyadenosine + L-methionine + A + H(+) [RHEA:49576]
Member: cyclic pyranopterin monophosphate synthase (EC 4.6.1.17). Genes: moaC (H8S54_02595, A0A8I0ABI6)
  (8S)-3',8-cyclo-7,8-dihydroguanosine 5'-triphosphate = cyclic pyranopterin phosphate + diphosphate [RHEA:49580]
Other members. Genes: H8S54_02600 (A0A8I0AGQ8)

Pathway: molybdopterin biosynthesis (cofactor biosynthesis) in Blautia segnis.
